# Growth hormone synthesis, secretion and action - Loxodonta africana (African savanna elephant)
KEGG pathway lav04935
Organism: Loxodonta africana (African savanna elephant) (Eukaryotes > Animals > Mammals > Proboscidea)
The steps and any description are KEGG's general ones. This genome's genes are matched to them by orthology.
Class: Organismal Systems > Endocrine system

Growth hormone (GH) is a peptide hormone secreted from the anterior pituitary and plays a critical role in cell growth, development, and metabolism throughout the body. GH secretion occurs episodically and is primarily under the control of two hypothalamic neuroendocrine hormones: GH-releasing hormone (GHRH), which stimulates GH secretion, and somatostatin, which inhibits GH secretion. GHRH interacts with a G protein-coupled receptor (GHRHR) in somatotroph cells to activate the cAMP signaling pathway, which leads to increased GH mRNA transcription and release. Once released into the circulation, GH binds to cell-surface GHR in target tissues such as liver, muscle, bone, and adipose tissue. Binding leads to activation of JAK2 that in turn triggers an array of signaling cascade including Raf-MEK-ERK, PI3K-Akt, and STAT5. ERK, Akt, and STAT5 all promote growth via the synthesis and secretion of IGF-1.

Interactions and regulation (reference wiring, genes placed by orthology)
* GHRH activates GHRHR.
* GHRHR activates 100655206 [GNAS]/100669226 [GNAS].
* 100655206 [GNAS]/100669226 [GNAS] activates ADCY1 group (ADCY1, ADCY2, ADCY3, ADCY4, ADCY5, ADCY6, ADCY7, ADCY8, ADCY9, ADCY10).
* ADCY1 group activates 3',5'-Cyclic AMP.
* 3',5'-Cyclic AMP activates PRKACB/PRKACA.
* PRKACB/PRKACA activates CREB1 group (CREB1, ATF2, ATF4, CREB3L1, CREB3L4, CREB3L2, CREB3L3, CREB3, CREB5, ATF6B) by phosphorylation.
* PRKACB/PRKACA indirectly activates CACNA1S/CACNA1D/CACNA1F.
* CREB1 group induces expression of POU1F1 and FOS.
* FOS induces expression of 100662962 [GH].
* POU1F1 induces expression of 100662962 [GH].
* SST activates SSTR1 group (SSTR1, SSTR2, SSTR3, SSTR5).
* SSTR1 group activates GNAI1/GNAI2/GNAI3.
* GNAI1/GNAI2/GNAI3 inhibits ADCY1 group.
* GHRL activates GHSR.
* GHSR activates GNAQ/GNA11.
* GNAQ/GNA11 activates PLCB4 group (PLCB4, PLCB1, PLCB2, PLCB3).
* PLCB4 group activates Diacylglycerol and D-myo-Inositol 1,4,5-trisphosphate.
* Diacylglycerol activates PRKCA/PRKCB/PRKCG.
* D-myo-Inositol 1,4,5-trisphosphate activates ITPR1/ITPR2/ITPR3.
* Calcium cation activates PRKCA/PRKCB/PRKCG.
* PRKCA/PRKCB/PRKCG activates CACNA1S/CACNA1D/CACNA1F.
* 100662962 [GH] activates GHR.
* GHR activates JAK2.
* JAK2 activates PLCG1/PLCG2, SHC1/SHC3/SHC4, STAT1 group (STAT1, STAT3, STAT5B, 100672448 [STAT5A]), IRS1 group (IRS1, IRS2, IRS4, 100660353 [IRS3]) and PTK2.
* PLCG1/PLCG2 activates Diacylglycerol and D-myo-Inositol 1,4,5-trisphosphate.
* SHC1/SHC3/SHC4 activates GRB2.
* GRB2 activates SOS1/SOS2.
* SOS1/SOS2 activates KRAS/NRAS.
* KRAS/NRAS activates RAF1.
* RAF1 activates MAP2K1/MAP2K2 by phosphorylation.
* MAP2K1/MAP2K2 activates MAPK3/MAPK1 by phosphorylation.
* MAPK3/MAPK1 induces expression of IGF1, JUNB, SOCS1/SOCS2/SOCS3, IGFALS, FOS and IGFBP3.
* IRS1 group activates PIK3R1 group (PIK3R1, PIK3R2, PIK3R3, PIK3CA, PIK3CB, PIK3CD).
* PIK3R1 group activates AKT2/AKT3/AKT1.
* AKT2/AKT3/AKT1 inhibits GSK3B.
* AKT2/AKT3/AKT1 indirectly activates MTOR.
* MTOR induces expression of IGF1, JUNB, SOCS1/SOCS2/SOCS3, IGFALS, FOS and IGFBP3.
* GSK3B represses expression of IGF1, JUNB, SOCS1/SOCS2/SOCS3, IGFALS, FOS and IGFBP3.
* STAT1 group induces expression of IGF1, JUNB, SOCS1/SOCS2/SOCS3, IGFALS, FOS and IGFBP3.
* PTK2 activates BCAR1 and CRK/CRKL.
* CRK/CRKL activates MAP3K1.
* MAP3K1 activates MAP2K3/MAP2K4/MAP2K6 by phosphorylation.
* MAP2K3/MAP2K4/MAP2K6 activates MAPK9/MAPK8/MAPK10 and MAPK14/MAPK13/MAPK12 by phosphorylation.
* BCAR1 activates MAP3K1.

Genes
* GHRH (100674910): somatoliberin [K05260]
* GHRHR (100670783): growth hormone-releasing hormone receptor [K04584]
* 100655206: guanine nucleotide-binding protein G(s) subunit alpha isoform X1 [K04632]
* 100669226: neuroendocrine secretory protein 55-like [K04632]
* ADCY1 (100671072): adenylate cyclase type 1 [K08041; EC 4.6.1.1]
* ADCY2 (100673570): LOW QUALITY PROTEIN: adenylate cyclase type 2 [K08042; EC 4.6.1.1]
* ADCY3 (100674724): adenylate cyclase type 3 [K08043; EC 4.6.1.1]
* ADCY4 (100675525): adenylate cyclase type 4 [K08044; EC 4.6.1.1]
* ADCY5 (100670244): LOW QUALITY PROTEIN: adenylate cyclase type 5 [K08045; EC 4.6.1.1]
* ADCY6 (100653532): adenylate cyclase type 6 isoform X1 [K08046; EC 4.6.1.1]
* ADCY7 (100653771): adenylate cyclase type 7 isoform X1 [K08047; EC 4.6.1.1]
* ADCY8 (100661616): adenylate cyclase type 8 [K08048; EC 4.6.1.1]
* ADCY9 (100663448): LOW QUALITY PROTEIN: adenylate cyclase type 9 [K08049; EC 4.6.1.1]
* ADCY10 (100655094): adenylate cyclase type 10 isoform X1 [K11265; EC 4.6.1.1]
* SST (100656123): somatostatin [K05237]
* SSTR1 (100665784): LOW QUALITY PROTEIN: somatostatin receptor type 1 [K04217]
* SSTR2 (100660893): somatostatin receptor type 2 [K04218]
* SSTR3 (100670370): somatostatin receptor type 3 [K04219]
* SSTR5 (100671401): somatostatin receptor type 5 [K04221]
* GNAI1 (100666344): guanine nucleotide-binding protein G(i) subunit alpha-1 [K04630]
* GNAI2 (100670234): guanine nucleotide-binding protein G(i) subunit alpha-2 [K04630]
* GNAI3 (100667957): LOW QUALITY PROTEIN: guanine nucleotide-binding protein G(k) subunit alpha [K04630]
* PRKACB (100656966): cAMP-dependent protein kinase catalytic subunit beta isoform X1 [K04345; EC 2.7.11.11]
* PRKACA (100674245): cAMP-dependent protein kinase catalytic subunit alpha [K04345; EC 2.7.11.11]
* CREB1 (100675162): cyclic AMP-responsive element-binding protein 1 isoform X1 [K05870]
* ATF2 (100657989): cyclic AMP-dependent transcription factor ATF-2 isoform X1 [K04450]
* ATF4 (100662521): cyclic AMP-dependent transcription factor ATF-4 isoform X2 [K04374]
* CREB3L1 (100653565): cyclic AMP-responsive element-binding protein 3-like protein 1 [K09048]
* CREB3L4 (100673694): cyclic AMP-responsive element-binding protein 3-like protein 4 [K09048]
* CREB3L2 (100666211): cyclic AMP-responsive element-binding protein 3-like protein 2 [K09048]
* CREB3L3 (100670574): cyclic AMP-responsive element-binding protein 3-like protein 3 [K09048]
* CREB3 (100677344): cyclic AMP-responsive element-binding protein 3 isoform X1 [K09048]
* CREB5 (100675079): cyclic AMP-responsive element-binding protein 5 isoform X1 [K09047]
* ATF6B (100666885): cyclic AMP-dependent transcription factor ATF-6 beta isoform X2 [K09049]
* EP300 (100661096): LOW QUALITY PROTEIN: histone acetyltransferase p300 [K04498; EC 2.3.1.48]
* CREBBP (100663731): LOW QUALITY PROTEIN: CREB-binding protein [K04498; EC 2.3.1.48]
* POU1F1 (100660860): pituitary-specific positive transcription factor 1 [K09363]
* FOS (100674799): LOW QUALITY PROTEIN: proto-oncogene c-Fos [K04379]
* 100662962: somatotropin [K05438]
* GHRL (100658388): appetite-regulating hormone [K05254]
* GHSR (100660018): growth hormone secretagogue receptor type 1 [K04284]
* GNAQ (100656672): guanine nucleotide-binding protein G(q) subunit alpha isoform X1 [K04634]
* GNA11 (100675896): guanine nucleotide-binding protein subunit alpha-11 [K04635]
* PLCB4 (100670617): 1-phosphatidylinositol 4,5-bisphosphate phosphodiesterase beta-4 isoform X3 [K05858; EC 3.1.4.11]
* PLCB1 (100672435): LOW QUALITY PROTEIN: 1-phosphatidylinositol 4,5-bisphosphate phosphodiesterase beta-1 [K05858; EC 3.1.4.11]
* PLCB2 (100668575): LOW QUALITY PROTEIN: 1-phosphatidylinositol 4,5-bisphosphate phosphodiesterase beta-2 [K05858; EC 3.1.4.11]
* PLCB3 (100663829): 1-phosphatidylinositol 4,5-bisphosphate phosphodiesterase beta-3 isoform X1 [K05858; EC 3.1.4.11]
* PRKCA (100665537): protein kinase C alpha type isoform X1 [K02677; EC 2.7.11.13]
* PRKCB (100672078): LOW QUALITY PROTEIN: protein kinase C beta type [K19662; EC 2.7.11.13]
* PRKCG (100671733): LOW QUALITY PROTEIN: protein kinase C gamma type [K19663; EC 2.7.11.13]
* ITPR1 (100665028): LOW QUALITY PROTEIN: inositol 1,4,5-trisphosphate receptor type 1 [K04958]
* ITPR2 (100667845): inositol 1,4,5-trisphosphate receptor type 2 [K04959]
* ITPR3 (100659666): LOW QUALITY PROTEIN: inositol 1,4,5-trisphosphate receptor type 3 [K04960]
* CACNA1S (100673089): LOW QUALITY PROTEIN: voltage-dependent L-type calcium channel subunit alpha-1S [K04857]
* CACNA1D (100659992): LOW QUALITY PROTEIN: voltage-dependent L-type calcium channel subunit alpha-1D [K04851]
* CACNA1F (100674649): LOW QUALITY PROTEIN: voltage-dependent L-type calcium channel subunit alpha-1F [K04853]
* GHR (100660760): growth hormone receptor [K05080]
* JAK2 (100676652): tyrosine-protein kinase JAK2 isoform X1 [K04447; EC 2.7.10.2]
* PLCG1 (100677739): 1-phosphatidylinositol 4,5-bisphosphate phosphodiesterase gamma-1 isoform X1 [K01116; EC 3.1.4.11]
* PLCG2 (100658990): 1-phosphatidylinositol 4,5-bisphosphate phosphodiesterase gamma-2 [K05859; EC 3.1.4.11]
* SHC1 (100653766): SHC-transforming protein 1 isoform X2 [K06279]
* SHC3 (100659669): SHC-transforming protein 3 [K17448]
* SHC4 (100654827): SHC-transforming protein 4 [K17449]
* GRB2 (100655474): growth factor receptor-bound protein 2 [K04364]
* SOS1 (100657379): LOW QUALITY PROTEIN: son of sevenless homolog 1 [K03099]
* SOS2 (100656200): son of sevenless homolog 2 isoform X1 [K03099]
* KRAS (100661512): GTPase KRas isoform X2 [K07827]
* NRAS (100659051): GTPase NRas [K07828]
* RAF1 (100655727): RAF proto-oncogene serine/threonine-protein kinase isoform X1 [K04366; EC 2.7.11.1]
* MAP2K1 (100667623): dual specificity mitogen-activated protein kinase kinase 1 [K04368; EC 2.7.12.2]
* MAP2K2 (100657587): dual specificity mitogen-activated protein kinase kinase 2 [K04369; EC 2.7.12.2]
* MAPK3 (100658240): mitogen-activated protein kinase 3 [K04371; EC 2.7.11.24]
* MAPK1 (100665157): mitogen-activated protein kinase 1 [K04371; EC 2.7.11.24]
* STAT1 (100668424): signal transducer and activator of transcription 1-alpha/beta [K11220]
* STAT3 (100669583): signal transducer and activator of transcription 3 isoform X2 [K04692]
* 100672448: signal transducer and activator of transcription 5A [K11223]
* STAT5B (100669299): signal transducer and activator of transcription 5B isoform X1 [K11224]
* IRS1 (100664968): insulin receptor substrate 1 [K16172]
* IRS2 (100676904): insulin receptor substrate 2 isoform X3 [K07187]
* 100660353: insulin receptor substrate 3 [K17445]
* IRS4 (100667324): LOW QUALITY PROTEIN: insulin receptor substrate 4 [K17446]
* PIK3R1 (100653731): phosphatidylinositol 3-kinase regulatory subunit alpha isoform X1 [K02649]
* PIK3R2 (100665045): phosphatidylinositol 3-kinase regulatory subunit beta [K02649]
* PIK3R3 (100675496): phosphatidylinositol 3-kinase regulatory subunit gamma [K02649]
* PIK3CA (100657948): phosphatidylinositol 4,5-bisphosphate 3-kinase catalytic subunit alpha isoform [K00922; EC 2.7.1.153]
* PIK3CB (100658340): phosphatidylinositol 4,5-bisphosphate 3-kinase catalytic subunit beta isoform isoform X1 [K00922; EC 2.7.1.153]
* PIK3CD (100666266): phosphatidylinositol 4,5-bisphosphate 3-kinase catalytic subunit delta isoform [K00922; EC 2.7.1.153]
* AKT2 (100663184): RAC-beta serine/threonine-protein kinase isoform X1 [K04456; EC 2.7.11.1]
* AKT3 (100657536): RAC-gamma serine/threonine-protein kinase isoform X2 [K04456; EC 2.7.11.1]
* AKT1 (100660187): RAC-alpha serine/threonine-protein kinase [K04456; EC 2.7.11.1]
* MTOR (100660112): LOW QUALITY PROTEIN: serine/threonine-protein kinase mTOR [K07203; EC 2.7.11.1]
* GSK3B (100675105): glycogen synthase kinase-3 beta isoform X2 [K03083; EC 2.7.11.26]
* IGF1 (100664710): insulin-like growth factor I isoform X1 [K05459]
* JUNB (100654706): transcription factor jun-B [K09028]
* SOCS1 (100664110): LOW QUALITY PROTEIN: suppressor of cytokine signaling 1 [K04694]
* SOCS2 (100660067): suppressor of cytokine signaling 2 [K04695]
* SOCS3 (100670741): suppressor of cytokine signaling 3 [K04696]
* IGFALS (100666000): insulin-like growth factor-binding protein complex acid labile subunit [K17256]
* IGFBP3 (100674990): insulin-like growth factor-binding protein 3 [K10138]
* PTK2 (100668436): LOW QUALITY PROTEIN: focal adhesion kinase 1 [K05725; EC 2.7.10.2]
* BCAR1 (100675124): LOW QUALITY PROTEIN: breast cancer anti-estrogen resistance protein 1 [K05726]
* CRK (100659273): adapter molecule crk isoform X1 [K04438]
* CRKL (100662046): crk-like protein [K04438]
* MAP3K1 (100655149): mitogen-activated protein kinase kinase kinase 1 [K04416; EC 2.7.11.25]
* MAP2K3 (100675607): dual specificity mitogen-activated protein kinase kinase 3 isoform X1 [K04432; EC 2.7.12.2]
* MAP2K4 (100655007): dual specificity mitogen-activated protein kinase kinase 4 [K04430; EC 2.7.12.2]
* MAP2K6 (100662511): dual specificity mitogen-activated protein kinase kinase 6 [K04433; EC 2.7.12.2]
* MAPK9 (100654943): mitogen-activated protein kinase 9 isoform X1 [K04440; EC 2.7.11.24]
* MAPK8 (100674229): mitogen-activated protein kinase 8 isoform X1 [K04440; EC 2.7.11.24]
* MAPK10 (100673395): mitogen-activated protein kinase 10 isoform X1 [K04440; EC 2.7.11.24]
* MAPK14 (100673331): mitogen-activated protein kinase 14 isoform X1 [K04441; EC 2.7.11.24]
* MAPK13 (100656926): mitogen-activated protein kinase 13 [K04441; EC 2.7.11.24]
* MAPK12 (100661039): mitogen-activated protein kinase 12 isoform X1 [K04441; EC 2.7.11.24]

Compounds on the reference map, across all species
Calcium cation; Diacylglycerol; 3',5'-Cyclic AMP; D-myo-Inositol 1,4,5-trisphosphate

Related pathways
* MAPK signaling pathway; Calcium signaling pathway; cAMP signaling pathway; JAK-STAT signaling pathway
